Protoheme biosynthesis in Porphyromonas gingivalis ATCC 33277

Class: Porphyrin-containing compound metabolism. Proteins placed by automatic annotation (unreviewed entries).

Member: coproporphyrinogen III oxidase (coproporphyrin-forming) (EC 1.3.3.15). Genes: PGN_0204 (B2RH78)
  coproporphyrinogen III + 3 O2 = coproporphyrin III + 3 H2O2 [RHEA:43436]
